AGORA2 Kurthia massiliensis JC30, a genome-scale metabolic model of Kurthia massiliensis JC30: subsystems with one or two reactions
Reactions are grouped by the subsystem they have in other AGORA2 strains.

Benzoate degradation
1. 4-oxalocrotonate tautomerase, EC 5.3.2.6
   2-Hydroxymuconate <=> 4-Oxalocrotonate  (cytoplasm)
   Genes: g.23348.CDS.328

Methane metabolism
1. 6-phospho-3-hexuloisomerase, EC 5.3.1.27
   D-arabino-6-Phospho-hex-3-ulose <=> D-Fructose 6-phosphate  (cytoplasm)
   Genes: g.23348.CDS.2202

tRNA Charging
1. glutamyl-tRNA reductase, EC 1.2.1.70
   L-Glutamyl-tRNA(Glu) + proton + Nicotinamide adenine dinucleotide phosphate - reduced => L-Glutamate 1-semialdehyde + Nicotinamide adenine dinucleotide phosphate + tRNA (Glu)  (cytoplasm)
   Genes: g.23348.CDS.1144
2. Glutamyl-tRNA synthetase, EC 6.1.1.17
   ATP + L-glutamate + tRNA (Glu) => AMP + L-Glutamyl-tRNA(Glu) + Diphosphate  (cytoplasm)
   Genes: g.23348.CDS.2837

Miscellaneous
1. Carboxylic Acid Dissociation, EC 4.2.1.1
   Carbon dioxide + Water <=> proton + Bicarbonate  (cytoplasm)
   Genes: g.23348.CDS.2952
2. Peroxidase (Multiple Substrates), EC 1.11.1.21, 1.11.1.6, 1.11.1.7
   Hydrogen peroxide + methanol => formaldehyde + 2 Water  (cytoplasm)
   Genes: g.23348.CDS.1354 or g.23348.CDS.987 or g.23348.CDS.2950 or g.23348.CDS.2269

Biosynthesis of siderophore group nonribosomal peptides
1. isochorismatase, EC 3.3.2.1
   Water + Isochorismate => 2,3-Dihydro-2,3-dihydroxybenzoate + Pyruvate  (cytoplasm)
   Genes: g.23348.CDS.1464 or g.23348.CDS.3155

Lipopolysaccharide biosynthesis
1. 3-deoxy-manno-octulosonate cytidylyltransferase, EC 2.7.7.38
   CTP + 3-Deoxy-D-manno-2-octulosonate => CMP-3-deoxy-D-manno-octulosonate + Diphosphate  (cytoplasm)
   Genes: g.23348.CDS.504

Taurine and hypotaurine metabolism
1. 3-Sulfoalanine Carboxy-Lyase, EC 4.1.1.15, 4.1.1.29
   L-cysteate(1-) + proton => Carbon dioxide + Taurine  (cytoplasm)
   Genes: g.23348.CDS.2906 or g.23348.CDS.812

Squalene and cholesterol synthesis
1. Mevalonate Kinase (ATP) Cytosol
   ATP + (R)-mevalonate => (R)-5-phosphonatomevalonate(3-) + ADP + proton  (cytoplasm)
   Genes: g.23348.CDS.2940

Oxidative phosphorylation
1. Inorganic Diphosphatase, EC 3.6.1.1
   Water + Diphosphate => proton + 2 hydrogenphosphate  (cytoplasm)
   Genes: g.23348.CDS.2423

Vitamin A metabolism
1. Retinol Dehydrogenase (All-Trans), EC 1.1.1.1, 1.1.1.105
   Nicotinamide adenine dinucleotide + All-trans-Retinol <=> proton + Nicotinamide adenine dinucleotide - reduced + All-trans-Retinal  (cytoplasm)
   Genes: g.23348.CDS.201 or g.23348.CDS.2784 or g.23348.CDS.1838 or g.23348.CDS.923 or g.23348.CDS.1420 or g.23348.CDS.1822

Lipoate metabolism
1. RE1944, EC 2.3.1.65
   ATP + Lipoate <=> lipoyl-AMP(1-) + Diphosphate  (cytoplasm)
   Genes: g.23348.CDS.596 or g.23348.CDS.1227 or g.23348.CDS.2728

Carbon fixation in photosynthetic organisms
1. Sedoheptulose 1,7-bisphosphate 1-phosphohydrolase
   Water + Sedoheptulose 1,7-bisphosphate => hydrogenphosphate + Sedoheptulose 7-phosphate  (cytoplasm)
   Genes: g.23348.CDS.1132

Selenoamino acid metabolism
1. Se-Adenosylselenohomocysteine Hydrolase, EC 3.3.1.1
   Water + Se-Adenosylselenohomocysteine => Adenosine + Selenohomocysteine  (cytoplasm)
   Genes: g.23348.CDS.3155 or g.23348.CDS.1464
2. Selenophosphate Synthase, EC 2.7.9.3
   ATP + Water + Selenide => AMP + hydrogenphosphate + Selenophosphate  (cytoplasm)
   Genes: g.23348.CDS.352

Plant polysaccharide degradation
1. sucrose hydrolyzing enzyme, EC 3.2.1.26
   Water + Sucrose => D-Fructose + D-glucose  (cytoplasm)
   Genes: g.23348.CDS.733

Nucleotide sugar metabolism
1. DTDPglucose 4, 6-Dehydratase, EC 4.2.1.46
   dTDP-glucose(2-) => dTDP-4-dehydro-6-deoxy-alpha-D-glucose(2-) + Water  (cytoplasm)
   Genes: g.23348.CDS.1826

Bile acid synthesis
1. Alcohol Dehydrogenase Bile Acid Biosynthesis
   Nicotinamide adenine dinucleotide + 5beta-cholestane-3alpha,7alpha,26-triol <=> proton + Nicotinamide adenine dinucleotide - reduced + 3alpha,7alpha-dihydroxy-5beta-cholestan-26-al  (cytoplasm)
   Genes: g.23348.CDS.1822 or g.23348.CDS.1420 or g.23348.CDS.923 or g.23348.CDS.1838 or g.23348.CDS.2784 or g.23348.CDS.201